One subsystem of EMBL GEMs Thalassospira profundimaris WP0211, a genome-scale metabolic model of Thalassospira profundimaris WP0211: 18 reactions and 17 genes.
The model file names no subsystems; reactions are grouped by the subsystem or pathway that their identifiers have in BiGG, VMH, KEGG or MetaCyc, so a group may be only a fragment of its pathway.

1. Homoserine O trans acetylase, EC 2.3.1.31
   Acetyl-CoA + L-Homoserine <=> CoA + O Acetyl L homoserine  (cytosol)
   Genes: WP_008889143.1 or WP_008891123.1 or (WP_008889142.1 and WP_008889143.1)

2. O acetylhomoserine  thiol  lyase, EC 2.5.1.49
   Hydrogen sulfide + O Acetyl L homoserine => Acetate + H+ + L-Homocysteine  (cytosol)
   Genes: WP_008891123.1

3. Adenosylhomocysteinase, EC 3.3.1.1
   S-Adenosyl-L-homocysteine + H2O <=> Adenosine + L-Homocysteine  (cytosol)
   Genes: WP_008889059.1 or WP_008889175.1

4. Methionine synthase, EC 2.1.1.13
   5-Methyltetrahydrofolate + L-Homocysteine => H+ + L-Methionine + 5,6,7,8-Tetrahydrofolate  (cytosol)
   Genes: WP_008889566.1 or WP_008891238.1

5. Methionine adenosyltransferase, EC 2.5.1.6
   ATP + H2O + L-Methionine => S-Adenosyl-L-methionine + Phosphate + Diphosphate  (cytosol)
   Genes: WP_008888860.1

6. Cytosine 5 methyltransferase, EC 2.1.1.37
   S-Adenosyl-L-methionine + Cytosine <=> S-Adenosyl-L-homocysteine + H+ + 5-Methylcytosine  (cytosol)

7. S-adenosylhomocysteine nucleosidase, EC 3.2.2.9
   S-Adenosyl-L-homocysteine + H2O => Adenine + S-Ribosyl-L-homocysteine  (cytosol)
   Genes: WP_008888663.1

8. Methionine g lyase, EC 4.4.1.11
   H2O + L-Methionine => 2-Oxobutanoate + Ammonium + Methanethiol  (cytosol)
   Genes: WP_008888401.1

9. Methionine oxidation (spontaneous)
   Hydrogen peroxide + L-Methionine => H2O + L-Methionine Sulfoxide  (cytosol)
   Genes: none (spontaneous)

10. L-methionine-S-oxide reductase, EC 1.8.4.14
   L-Methionine Sulfoxide + Reduced thioredoxin => H2O + L-Methionine + Oxidized thioredoxin  (cytosol)
   Genes: WP_008890501.1 or (WP_008888546.1 and WP_008890730.1) or (WP_008888557.1 and WP_008890730.1)

11. Methionine oxidation 2 (spontaneous)
   Hydrogen peroxide + L-Methionine => H2O + L-methionine-R-sulfoxide  (cytosol)
   Genes: none (spontaneous)

12. L-methionine-R-sulfoxide reductase, EC 1.8.4.14
   L-methionine-R-sulfoxide + Reduced thioredoxin => H2O + L-Methionine + Oxidized thioredoxin  (cytosol)
   Genes: WP_008890501.1

13. METS, EC 2.1.1.13
   5-Methyltetrahydrofolate + L-Homocysteine => L-Methionine + 5,6,7,8-Tetrahydrofolate  (cytosol)
   Genes: WP_008889566.1

14. Homoserine O-succinyltransferase, EC 2.3.1.46
   L-Homoserine + Succinyl-CoA => CoA + O-Succinyl-L-homoserine  (cytosol)

15. O-succinylhomoserine lyase (L-cysteine), EC 2.5.1.48
   L-Cysteine + O-Succinyl-L-homoserine => L-Cystathionine + H+ + Succinate  (cytosol)
   Genes: WP_008891123.1 or (WP_008889127.1 and WP_081579313.1)

16. Cystathionine b-lyase, EC 4.4.1.8
   L-Cystathionine + H2O => L-Homocysteine + Ammonium + Pyruvate  (cytosol)
   Genes: WP_008890880.1

17. O-succinylhomoserine lyase (H2S), EC 2.5.1.48
   Hydrogen sulfide + O-Succinyl-L-homoserine => H+ + L-Homocysteine + Succinate  (cytosol)
   Genes: WP_008891123.1

18. O succinylhomoserine lyase  elimination   reversible, EC 4.2.99.9
   H2O + O-Succinyl-L-homoserine => 2-Oxobutanoate + H+ + Ammonium + Succinate  (cytosol)
   Genes: WP_008889127.1 and WP_081579313.1

Subsystem: Methionine Metabolism